Organism: Solanum lycopersicum

Ligands in cell-cell communication lists:
GP1 (Polygalacturonase-1 non-catalytic subunit beta): listed by PlantPhoneDB; from orthologs
GP2 (Polygalacturonase non-catalytic subunit AroGP2): listed by PlantPhoneDB; from orthologs
GP3 (Polygalacturonase non-catalytic subunit AroGP3): listed by PlantPhoneDB; from orthologs

Receptor: K4CH58